Phenylalanine, tyrosine and tryptophan biosynthesis in Bacteroides dorei (metagenomic species pangenome msp_0035)
Subsystem of Gut microbiome atlas model msp_0035, a genome-scale metabolic model of Bacteroides dorei (metagenomic species pangenome msp_0035). It holds 18 reactions.
The model file names no subsystems; reactions are grouped by the subsystem or pathway that their identifiers have in BiGG, VMH, KEGG or MetaCyc, so a group may be only a fragment of its pathway.

1. L-Serine hydro-lyase (adding indoleglycerol-phosphate) (rxn00474), EC 4.2.1.20
   L-Serine + indol -> H2O + L-Tryptophan  (cytosol)

2. L-Arogenate hydro-lyase (decarboxylating) (rxn00490), EC 4.2.1.51, 4.2.1.91
   H+ + Pretyrosine -> H2O + CO2 + L-Phenylalanine  (cytosol)

3. Phosphoenolpyruvate:D-erythrose-4-phosphate (rxn01332), EC 2.5.1.54, 4.1.2.15
   H2O + Phosphoenolpyruvate + D-Erythrose4-phosphate -> Phosphate + H+ + DAHP  (cytosol)

4. 2-Dehydro-3-deoxy-D-arabino-heptonate 7-phosphate phosphate-lyase (rxn02212), EC 4.2.3.4, 4.6.1.3
   DAHP -> Phosphate + H+ + 5-Dehydroquinate  (cytosol)

5. 3-Dehydroquinate hydro-lyase (rxn02213), EC 4.2.1.10
   5-Dehydroquinate -> H2O + 3-Dehydroshikimate  (cytosol)

6. Shikimate:NADP+ 5-oxidoreductase (rxn01740), EC 1.1.1.25, 1.1.1.282
   NADP + Shikimate <-> NADPH + H+ + 3-Dehydroshikimate  (cytosol)

7. (1S,2R)-1-C-(indol-3-yl)glycerol 3-phosphate (rxn01682), EC 4.1.2.8, 4.2.1.20
   Glyceraldehyde3-phosphate + indol -> Indoleglycerol phosphate  (cytosol)

8. ATP:shikimate 3-phosphotransferase (rxn01739), EC 2.7.1.71
   ATP + Shikimate -> ADP + 3-phosphoshikimate  (cytosol)

9. Phosphoenolpyruvate:3-phosphoshikimate (rxn02476), EC 2.5.1.19
   Phosphoenolpyruvate + 3-phosphoshikimate <-> Phosphate + H+ + 5-O--1-Carboxyvinyl-3-phosphoshikimate  (cytosol)

10. 5-O-(1-Carboxyvinyl)-3-phosphoshikimate phosphate-lyase (rxn01255), EC 4.2.3.5
   5-O--1-Carboxyvinyl-3-phosphoshikimate -> Phosphate + H+ + Chorismate  (cytosol)

11. Chorismate pyruvate-lyase (amino-accepting) (rxn00726), EC 4.1.3.27
   NH3 + Chorismate -> H2O + Pyruvate + H+ + Anthranilate  (cytosol)

12. N-(5-Phospho-D-ribosyl)anthranilate:pyrophosphate (rxn00791), EC 2.4.2.18
   Anthranilate + PRPP -> PPi + N-5-phosphoribosyl-anthranilate  (cytosol)

13. N-(5-Phospho-beta-D-ribosyl)anthranilate ketol-isomerase (rxn02508), EC 5.3.1.24
   N-5-phosphoribosyl-anthranilate <-> 1-(2-carboxyphenylamino)-1-deoxyribulose 5-phosphate  (cytosol)

14. 1-(2-Carboxyphenylamino)-1-deoxy-D-ribulose-5-phosphate (rxn02507), EC 4.1.1.48
   H+ + 1-(2-carboxyphenylamino)-1-deoxyribulose 5-phosphate -> H2O + CO2 + Indoleglycerol phosphate  (cytosol)

15. Chorismate pyruvate-lyase (amino-accepting) (rxn00727), EC 4.1.3.27
   L-Glutamine + Chorismate -> Pyruvate + L-Glutamate + H+ + Anthranilate  (cytosol)

16. Chorismate pyruvatemutase (rxn01256), EC 5.4.99.5
   Chorismate -> Prephenate  (cytosol)

17. Prephenate hydro-lyase (decarboxylating) (rxn01000), EC 4.2.1.51, 4.2.1.91
   H+ + Prephenate -> H2O + CO2 + Phenylpyruvate  (cytosol)

18. Prephenate:NAD+ oxidoreductase(decarboxylating) (rxn01268), EC 1.3.1.12, 1.3.1.43, 1.3.1.52
   NAD + Prephenate -> NADH + CO2 + p-hydroxyphenylpyruvate  (cytosol)